One subsystem of EMBL GEMs Kitasatospora cheerisanensis KCTC 2395, a genome-scale metabolic model of Kitasatospora cheerisanensis KCTC 2395: 6 reactions and 12 genes.
The model file names no subsystems; reactions are grouped by the subsystem or pathway that their identifiers have in BiGG, VMH, KEGG or MetaCyc, so a group may be only a fragment of its pathway.

1. Alanine racemase, EC 5.1.1.1
   L-Alanine ⇌ D-Alanine  (cytosol)
   Genes: WP_051653110.1

2. L-alanine transaminase, EC 2.6.1.2
   2-Oxoglutarate + L-Alanine ⇌ L-Glutamate + Pyruvate  (cytosol)
   Genes: WP_035861172.1 or WP_035868538.1

3. Aspartate transaminase, EC 2.6.1.1
   2-Oxoglutarate + L-Aspartate ⇌ L-Glutamate + Oxaloacetate  (cytosol)
   Genes: WP_035861172.1 or WP_035863578.1 or WP_035865645.1 or WP_035867289.1 or WP_035868648.1 or WP_063750315.1

4. E L-alanine-alpha-keto acid aminotransferase, EC 2.6.1.12
   L-Alanine + Oxaloacetate ⇌ L-Aspartate + Pyruvate  (cytosol)
   Genes: WP_035867122.1

5. Asparagine synthase (glutamine-hydrolysing), EC 6.3.5.4
   L-Aspartate + ATP + L-Glutamine + H2O → AMP + L-Asparagine + L-Glutamate + H+ + Diphosphate  (cytosol)
   Genes: WP_035867633.1 or WP_084224149.1

6. L-aspartate oxidase, EC 1.4.3.2
   L-Aspartate + H2O + O2 → Hydrogen peroxide + Ammonium + Oxaloacetate  (cytosol)
   Genes: WP_035863761.1

Genes: WP_051653110.1, WP_035861172.1, WP_035868538.1, WP_035867633.1, WP_084224149.1, WP_035863761.1, WP_035863578.1, WP_035865645.1, WP_035867289.1, WP_035868648.1, WP_063750315.1, WP_035867122.1

Subsystem: Alanine and Aspartate Metabolism